MapMan bin: Cytoskeleton organisation > plastid movement
Species: Spirodela polyrhiza
Database: MapMan bin assignment (MapMan store resource 545)
Identifier: 20.5
Parent bin: Cytoskeleton organisation
Child terms with annotated genes: Cytoskeleton organisation > plastid movement > motility factor (CHUP) (1); Cytoskeleton organisation > plastid movement > accessory motility factor (KAC) (1); Cytoskeleton organisation > plastid movement > actin filament-bundling factor (THRUMIN) (1); Cytoskeleton organisation > plastid movement > actin stability factor (PMI1) (1); Cytoskeleton organisation > plastid movement > actin stability co-factor (PMIR) (3); Cytoskeleton organisation > plastid movement > actin filament reorganisation factor (JAC1) (1); Cytoskeleton organisation > plastid movement > WEB1-PMI2 actin filament reorganisation complex (1)

Cytoskeleton organisation > plastid movement > motility factor (CHUP) (1):
spipo14g0037800

Cytoskeleton organisation > plastid movement > accessory motility factor (KAC) (1):
spipo4g0014200

Cytoskeleton organisation > plastid movement > actin filament-bundling factor (THRUMIN) (1):
- spipo8g0050100

Cytoskeleton organisation > plastid movement > actin stability factor (PMI1) (1):
- spipo15g0013000

Cytoskeleton organisation > plastid movement > actin stability co-factor (PMIR) (3):
spipo14g0009300, spipo21g0021600, spipo21g0021500

Cytoskeleton organisation > plastid movement > actin filament reorganisation factor (JAC1) (1):
- spipo0g0078500

Cytoskeleton organisation > plastid movement > WEB1-PMI2 actin filament reorganisation complex (1):
spipo18g0037000
